Pathway: Inositol phosphate metabolism - Clavibacter californiensis
KEGG pathway ccaf00562
Organism: Clavibacter californiensis (Prokaryotes > Bacteria > Actinomycetota > Clavibacter)
Projected from a reference pathway through KEGG orthologs, so not all of it need apply to this organism.
Only part of this genome's gene assignments is listed here.
Class: Metabolism > Carbohydrate metabolism

Reactions
1D-myo-Inositol 3-phosphate => myo-Inositol. 1D-myo-Inositol 3-phosphate + H2O <=> myo-Inositol + Orthophosphate (R01187, EC 3.1.3.25). Catalysed by myo-inositol-1(or 4)-monophosphatase: FGD68_01180, FGD68_11950.
1-Phosphatidyl-D-myo-inositol => Inositol 1-phosphate. 1-Phosphatidyl-D-myo-inositol + H2O <=> Inositol 1-phosphate + 1,2-Diacyl-sn-glycerol (R03332, EC 3.1.4.3). Catalysed by phospholipase C: FGD68_04630.
Inositol 1-phosphate => myo-Inositol. Inositol 1-phosphate + H2O <=> myo-Inositol + Orthophosphate (R01185, EC 3.1.3.25). Catalysed by myo-inositol-1(or 4)-monophosphatase: FGD68_01180, FGD68_11950.
myo-Inositol <=> 2,4,6/3,5-Pentahydroxycyclohexanone. myo-Inositol + NAD+ <=> 2,4,6/3,5-Pentahydroxycyclohexanone + NADH + H+ (R01183, EC 1.1.1.18). Catalysed by myo-inositol 2-dehydrogenase / D-chiro-inositol 1-dehydrogenase: iolG (FGD68_06010).
2,4,6/3,5-Pentahydroxycyclohexanone <=> 3D-3,5/4-Trihydroxycyclohexane-1,2-dione. 2,4,6/3,5-Pentahydroxycyclohexanone <=> 3D-3,5/4-Trihydroxycyclohexane-1,2-dione + H2O (R02782, EC 4.2.1.44). Catalysed by inosose dehydratase: FGD68_06015.
3D-3,5/4-Trihydroxycyclohexane-1,2-dione => 5-Deoxy-D-glucuronate. 3D-3,5/4-Trihydroxycyclohexane-1,2-dione + H2O <=> 5-Deoxy-D-glucuronate (R08603, EC 3.7.1.22). Catalysed by 3D-(3,5/4)-trihydroxycyclohexane-1,2-dione acylhydrolase (decyclizing): iolD (FGD68_05930).
5-Deoxy-D-glucuronate <=> 2-Deoxy-5-keto-D-gluconic acid (R08503, EC 5.3.1.30). Catalysed by 5-deoxy-glucuronate isomerase: iolB (FGD68_05925).
2-Deoxy-5-keto-D-gluconic acid => 2-Deoxy-5-keto-D-gluconic acid 6-phosphate. 2-Deoxy-5-keto-D-gluconic acid + ATP <=> 2-Deoxy-5-keto-D-gluconic acid 6-phosphate + ADP (R05661, EC 2.7.1.92). Catalysed by 5-dehydro-2-deoxygluconokinase: iolC (FGD68_05910).
3-Oxopropanoate => Acetyl-CoA. 3-Oxopropanoate + CoA + NAD+ <=> Acetyl-CoA + CO2 + NADH + H+ (R00705, EC 1.2.1.18, 1.2.1.27). Catalysed by malonate-semialdehyde dehydrogenase (acetylating) / methylmalonate-semialdehyde dehydrogenase: FGD68_05920.
3-Oxopropanoate => Acetyl-CoA. 3-Oxopropanoate + CoA + NADP+ <=> Acetyl-CoA + CO2 + NADPH + H+ (R00706, EC 1.2.1.18). Catalysed by malonate-semialdehyde dehydrogenase (acetylating) / methylmalonate-semialdehyde dehydrogenase: FGD68_05920.
Glycerone phosphate => D-Glyceraldehyde 3-phosphate. D-Glyceraldehyde 3-phosphate <=> Glycerone phosphate (R01015, EC 5.3.1.1). Catalysed by triosephosphate isomerase (TIM): FGD68_05970, tpiA (FGD68_11140).
myo-Inositol 4-phosphate => myo-Inositol. myo-Inositol 4-phosphate + H2O <=> myo-Inositol + Orthophosphate (R01186, EC 3.1.3.25). Catalysed by myo-inositol-1(or 4)-monophosphatase: FGD68_01180, FGD68_11950.
1D-chiro-Inositol <=> 1-Keto-D-chiro-inositol. 1D-chiro-Inositol + NAD+ <=> 1-Keto-D-chiro-inositol + NADH + H+ (R09951, EC 1.1.1.369). Catalysed by myo-inositol 2-dehydrogenase / D-chiro-inositol 1-dehydrogenase: iolG.
